Class B/2 (Secretin family receptors)

Organism: Drosophila melanogaster
Source: Reactome R-DME-373080

Inferred computationally, by protein orthology, from the curated human pathway; names of forms and residue numbers follow that pathway's proteins.

References, PMID: 11790261

Parent pathway: GPCR ligand binding
Child pathways:
- Calcitonin-like ligand receptors

Steps (the source gives no order):

Reaction 1: CD97 binds CD55
Reaction: Homologues of CD55 [extracellular region] + Homologues of CD97 [plasma membrane] → CD55:CD97 [plasma membrane]
Where:
  Homologues of CD55 = any of CD55 (CG9095), Hasp(35-353), hig(35-353)
  Homologues of CD97 = any of Cirl(21-835), Mayo(21-835), Ktch(21-835)
  CD55:CD97 = complex of Homologues of CD55, Homologues of CD97
References, PMID: 11297558, 12196118, 9064337

Reaction 2: EGF-TM7 receptors bind chondroitin sulphate
Reaction: EGF-7TMs [plasma membrane] + CHS [extracellular region] → EGF-7TMs:CHS [plasma membrane]
Where:
  EGF-7TMs = any of Homologues of EMR2, Homologues of CD97, Homologues of ADGRE1, Homologues of EMR3(22-652)
  Homologues of EMR2 = any of Cirl(24-823), Mayo(24-823), Ktch(24-823)
  Homologues of ADGRE1 = any of Cirl(21-886), Mayo(21-886), Ktch(21-886)
  Homologues of EMR3(22-652) = any of Cirl(22-652), Mayo(22-652), Ktch(22-652)
  CHS = chondroitin sulfate
  EGF-7TMs:CHS = complex of EGF-7TMs, CHS
References, PMID: 15498814, 14647991, 12829604

Participating genes (sub-pathways included) (9): 9250, CG9095, Cirl, Dh31-R, Hasp, Ktch, Mayo, hec, hig